Organism: Prolixibacter bellariivorans. Proteins placed by automatic annotation (unreviewed entries).

Member: 6-carboxytetrahydropterin synthase (EC 4.1.2.50). Genes: PbJCM13498_06850 (A0A5M4AV50)
  7,8-dihydroneopterin 3'-triphosphate + H2O = 6-carboxy-5,6,7,8-tetrahydropterin + triphosphate + acetaldehyde + 2 H(+) [RHEA:27966]
Member: 7-carboxy-7-deazaguanine synthase (EC 4.3.99.3). Genes: queE (PbJCM13498_06860, A0A5M4AW05)
  6-carboxy-5,6,7,8-tetrahydropterin + H(+) = 7-carboxy-7-carbaguanine + NH4(+) [RHEA:27974]
Member: 7-cyano-7-deazaguanine synthase (EC 6.3.4.20). Genes: queC (PbJCM13498_06840, A0A5M4AW68)
  7-carboxy-7-carbaguanine + NH4(+) + 2 ATP = 7-cyano-7-carbaguanine + 2 AMP + 2 diphosphate + 2 H(+) [RHEA:27982]

Pathway: 7-cyano-7-deazaguanine biosynthesis (purine metabolism) in Prolixibacter bellariivorans.
